Citric Acid Cycle in Caldalkalibacillus thermarum TA2 A1
Subsystem of EMBL GEMs Caldalkalibacillus thermarum TA2 A1, a genome-scale metabolic model of Caldalkalibacillus thermarum TA2 A1. It holds 11 reactions and 15 genes.
The model file names no subsystems; reactions are grouped by the subsystem or pathway that their identifiers have in BiGG, VMH, KEGG or MetaCyc, so a group may be only a fragment of its pathway.

- Fumarate + H2O <=> L-Malate in the cytosol. Fumarase (EC 4.2.1.2), encoded by WP_007503708.1.
- L-Malate + NAD+ <=> H+ + NADH + Oxaloacetate in the cytosol. Malate dehydrogenase (EC 1.1.1.37), encoded by WP_007502707.1 or WP_007505708.1.
- Acetyl-CoA + H2O + Oxaloacetate => Citrate + CoA + H+ in the cytosol. Citrate synthase (EC 2.3.3.3), encoded by WP_007505706.1.
- Citrate <=> Isocitrate in the cytosol. Aconitase (EC 4.2.1.3), encoded by WP_007504321.1.
- Cis-Aconitate + H2O <=> Isocitrate in the cytosol. Aconitase (half-reaction B, Isocitrate hydro-lyase) (EC 4.2.1.3), encoded by WP_007504321.1.
- Isocitrate + NADP+ <=> 2-Oxoglutarate + CO2 + NADPH in the cytosol. Isocitrate dehydrogenase (NADP) (EC 1.1.1.42), encoded by WP_007505707.1.
- 2-Oxoglutarate + CoA + NAD+ => CO2 + NADH + Succinyl-CoA in the cytosol. 2-Oxogluterate dehydrogenase (EC 2.3.1.61), encoded by WP_007503852.1 and WP_007503853.1 and WP_007505013.1.
- ATP + CoA + Succinate <=> ADP + Phosphate + Succinyl-CoA in the cytosol. Succinyl-CoA synthetase (ADP-forming) (EC 6.2.1.5), encoded by WP_007505179.1 and WP_007505181.1.
- 2-Oxoglutarate + H+ => CO2 + Succinic semialdehyde in the cytosol. 2 oxoglutarate decarboxylase (EC 4.1.1.71), encoded by WP_007503033.1.
- Citrate <=> Cis-Aconitate + H2O in the cytosol. Aconitase (half-reaction A, Citrate hydro-lyase) (EC 4.2.1.3), encoded by WP_007504321.1.
- FADH2 + Fumarate => FAD + Succinate in the cytosol. Succinate dehydrogenase (EC 1.3.5.1), encoded by WP_007504503.1 and WP_007504505.1 and WP_042685126.1.

Genes: WP_007504321.1, WP_007503852.1, WP_007503853.1, WP_007505013.1, WP_007505706.1, WP_007503708.1, WP_007505707.1, WP_007502707.1, WP_007505708.1, WP_007503033.1, WP_007504503.1, WP_007504505.1, WP_042685126.1, WP_007505179.1, WP_007505181.1